Fatty acid beta-oxidation in Xiphophorus maculatus

Class: Lipid metabolism. Proteins placed by automatic annotation (unreviewed entries).

Member: carnitine O-palmitoyltransferase (EC 2.3.1.21). Genes: ENSXMAG00000004656.2 (M3ZR36), ENSXMAG00000010850.2 (M4A8Y1), ENSXMAG00000013733.2 (M4AH21), ENSXMAG00000015395.2 (M4AM16)
  (R)-carnitine + hexadecanoyl-CoA = O-hexadecanoyl-(R)-carnitine + CoA [RHEA:12661]
Member: carnitine O-palmitoyltransferase (EC 2.3.1.21); carnitine O-octanoyltransferase (EC 2.3.1.137). Genes: ENSXMAG00000006291.2 (M3ZVR2)
  (R)-carnitine + hexadecanoyl-CoA = O-hexadecanoyl-(R)-carnitine + CoA [RHEA:12661]
  octanoyl-CoA + (R)-carnitine = O-octanoyl-(R)-carnitine + CoA [RHEA:17177]
  4,8-dimethylnonanoyl-CoA + (R)-carnitine = O-4,8-dimethylnonanoyl-(R)-carnitine + CoA [RHEA:44860]
  tetradecanoyl-CoA + (R)-carnitine = O-tetradecanoyl-(R)-carnitine + CoA [RHEA:44832]
  (R)-carnitine + (9Z)-octadecenoyl-CoA = O-(9Z)-octadecenoyl-(R)-carnitine + CoA [RHEA:44856]
  (5Z)-tetradecenoyl-CoA + (R)-carnitine = O-(5Z)-tetradecenoyl-(R)-carnitine + CoA [RHEA:44852]
  (9Z)-tetradecenoyl-CoA + (R)-carnitine = O-(9Z)-tetradecenoyl-(R)-carnitine + CoA [RHEA:44848]
  eicosanoyl-CoA + (R)-carnitine = O-eicosanoyl-(R)-carnitine + CoA [RHEA:44844]
  dodecanoyl-CoA + (R)-carnitine = O-dodecanoyl-R-carnitine + CoA [RHEA:40279]
  decanoyl-CoA + (R)-carnitine = O-decanoyl-(R)-carnitine + CoA [RHEA:44828]
  (R)-carnitine + octadecanoyl-CoA = O-octadecanoyl-(R)-carnitine + CoA [RHEA:44840]
Member: carnitine O-palmitoyltransferase (EC 2.3.1.21); carnitine O-octanoyltransferase (EC 2.3.1.137). Genes: ENSXMAG00000006291.2 (A0A3B5QY27)
  (R)-carnitine + hexadecanoyl-CoA = O-hexadecanoyl-(R)-carnitine + CoA [RHEA:12661]
  octanoyl-CoA + (R)-carnitine = O-octanoyl-(R)-carnitine + CoA [RHEA:17177]
  4,8-dimethylnonanoyl-CoA + (R)-carnitine = O-4,8-dimethylnonanoyl-(R)-carnitine + CoA [RHEA:44860]
  (9Z)-tetradecenoyl-CoA + (R)-carnitine = O-(9Z)-tetradecenoyl-(R)-carnitine + CoA [RHEA:44848]
  tetradecanoyl-CoA + (R)-carnitine = O-tetradecanoyl-(R)-carnitine + CoA [RHEA:44832]
  eicosanoyl-CoA + (R)-carnitine = O-eicosanoyl-(R)-carnitine + CoA [RHEA:44844]
  (5Z)-tetradecenoyl-CoA + (R)-carnitine = O-(5Z)-tetradecenoyl-(R)-carnitine + CoA [RHEA:44852]
  dodecanoyl-CoA + (R)-carnitine = O-dodecanoyl-R-carnitine + CoA [RHEA:40279]
  decanoyl-CoA + (R)-carnitine = O-decanoyl-(R)-carnitine + CoA [RHEA:44828]
  (R)-carnitine + octadecanoyl-CoA = O-octadecanoyl-(R)-carnitine + CoA [RHEA:44840]
  (R)-carnitine + (9Z)-octadecenoyl-CoA = O-(9Z)-octadecenoyl-(R)-carnitine + CoA [RHEA:44856]
Member: enoyl-CoA hydratase (EC 4.2.1.17); long-chain-3-hydroxyacyl-CoA dehydrogenase (EC 1.1.1.211). Genes: ENSXMAG00000015694.2 (A0A3B5Q9E0)
  a (3S)-3-hydroxyacyl-CoA = a (2E)-enoyl-CoA + H2O [RHEA:16105]
  a 4-saturated-(3S)-3-hydroxyacyl-CoA = a (3E)-enoyl-CoA + H2O [RHEA:20724]
  (3S)-hydroxyhexadecanoyl-CoA + NAD(+) = 3-oxohexadecanoyl-CoA + NADH + H(+) [RHEA:31159]
  (3S)-hydroxydecanoyl-CoA + NAD(+) = 3-oxodecanoyl-CoA + NADH + H(+) [RHEA:31187]
  (3S)-hydroxyhexadecanoyl-CoA = (2E)-hexadecenoyl-CoA + H2O [RHEA:31163]
  (3S)-hydroxyoctanoyl-CoA + NAD(+) = 3-oxooctanoyl-CoA + NADH + H(+) [RHEA:31195]
  (3S)-hydroxytetradecanoyl-CoA + NAD(+) = 3-oxotetradecanoyl-CoA + NADH + H(+) [RHEA:31167]
  (3S)-hydroxyoctanoyl-CoA = (2E)-octenoyl-CoA + H2O [RHEA:31199]
  (3S)-3-hydroxydodecanoyl-CoA = (2E)-dodecenoyl-CoA + H2O [RHEA:31075]
  (3S)-3-hydroxydodecanoyl-CoA + NAD(+) = 3-oxododecanoyl-CoA + NADH + H(+) [RHEA:31179]
  a long-chain (3S)-3-hydroxy fatty acyl-CoA + NAD(+) = a long-chain 3-oxo-fatty acyl-CoA + NADH + H(+) [RHEA:52656]
  1'-[1,2-di-(9Z,12Z-octadecadienoyl)-sn-glycero-3-phospho]-3'-[1-(9Z,12Z-octadecadienoyl)-sn-glycero-3-phospho]-glycerol + (9Z)-octadecenoyl-CoA = 1'-[1,2-di-(9Z,12Z-octadecadienoyl)-sn-glycero-3-phospho]-3'-[1-(9Z,12Z-octadecadienoyl)-2-(9Z-octadecenoyl)-sn-glycero-3-phospho]-glycerol + CoA [RHEA:43676]
  1'-[1,2-di-(9Z,12Z-octadecadienoyl)-sn-glycero-3-phospho]-3'-[1-(9Z,12Z-octadecadienoyl)-sn-glycero-3-phospho]-glycerol + (9Z,12Z)-octadecadienoyl-CoA = 1',3'-bis-[1,2-di-(9Z,12Z-octadecadienoyl)-sn-glycero-3-phospho]-glycerol + CoA [RHEA:43672]
  1'-[1,2-di-(9Z,12Z-octadecadienoyl)-sn-glycero-3-phospho]-3'-[1-(9Z,12Z-octadecadienoyl)-sn-glycero-3-phospho]-glycerol + hexadecanoyl-CoA = 1'-[1,2-di-(9Z,12Z-octadecadienoyl)-sn-glycero-3-phospho]-3'-[1-(9Z,12Z-octadecadienoyl)-2-hexadecanoyl-sn-glycero-3-phospho]-glycerol + CoA [RHEA:43680]
Member: enoyl-CoA hydratase (EC 4.2.1.17); long-chain-3-hydroxyacyl-CoA dehydrogenase (EC 1.1.1.211). Genes: ENSXMAG00000015694.2 (M4AMP8)
  a (3S)-3-hydroxyacyl-CoA = a (2E)-enoyl-CoA + H2O [RHEA:16105]
  a 4-saturated-(3S)-3-hydroxyacyl-CoA = a (3E)-enoyl-CoA + H2O [RHEA:20724]
  (3S)-hydroxyhexadecanoyl-CoA + NAD(+) = 3-oxohexadecanoyl-CoA + NADH + H(+) [RHEA:31159]
  (3S)-hydroxydecanoyl-CoA + NAD(+) = 3-oxodecanoyl-CoA + NADH + H(+) [RHEA:31187]
  (3S)-hydroxyoctanoyl-CoA + NAD(+) = 3-oxooctanoyl-CoA + NADH + H(+) [RHEA:31195]
  (3S)-hydroxyhexadecanoyl-CoA = (2E)-hexadecenoyl-CoA + H2O [RHEA:31163]
  (3S)-3-hydroxydodecanoyl-CoA = (2E)-dodecenoyl-CoA + H2O [RHEA:31075]
  (3S)-3-hydroxydodecanoyl-CoA + NAD(+) = 3-oxododecanoyl-CoA + NADH + H(+) [RHEA:31179]
  (3S)-hydroxytetradecanoyl-CoA + NAD(+) = 3-oxotetradecanoyl-CoA + NADH + H(+) [RHEA:31167]
  (3S)-hydroxyoctanoyl-CoA = (2E)-octenoyl-CoA + H2O [RHEA:31199]
  1'-[1,2-di-(9Z,12Z-octadecadienoyl)-sn-glycero-3-phospho]-3'-[1-(9Z,12Z-octadecadienoyl)-sn-glycero-3-phospho]-glycerol + (9Z,12Z)-octadecadienoyl-CoA = 1',3'-bis-[1,2-di-(9Z,12Z-octadecadienoyl)-sn-glycero-3-phospho]-glycerol + CoA [RHEA:43672]
  a long-chain (3S)-3-hydroxy fatty acyl-CoA + NAD(+) = a long-chain 3-oxo-fatty acyl-CoA + NADH + H(+) [RHEA:52656]
  1'-[1,2-di-(9Z,12Z-octadecadienoyl)-sn-glycero-3-phospho]-3'-[1-(9Z,12Z-octadecadienoyl)-sn-glycero-3-phospho]-glycerol + (9Z)-octadecenoyl-CoA = 1'-[1,2-di-(9Z,12Z-octadecadienoyl)-sn-glycero-3-phospho]-3'-[1-(9Z,12Z-octadecadienoyl)-2-(9Z-octadecenoyl)-sn-glycero-3-phospho]-glycerol + CoA [RHEA:43676]
  1'-[1,2-di-(9Z,12Z-octadecadienoyl)-sn-glycero-3-phospho]-3'-[1-(9Z,12Z-octadecadienoyl)-sn-glycero-3-phospho]-glycerol + hexadecanoyl-CoA = 1'-[1,2-di-(9Z,12Z-octadecadienoyl)-sn-glycero-3-phospho]-3'-[1-(9Z,12Z-octadecadienoyl)-2-hexadecanoyl-sn-glycero-3-phospho]-glycerol + CoA [RHEA:43680]
Member: carnitine O-octanoyltransferase (EC 2.3.1.137). Genes: ENSXMAG00000006691.2 (M3ZX04)
  octanoyl-CoA + (R)-carnitine = O-octanoyl-(R)-carnitine + CoA [RHEA:17177]
  4,8-dimethylnonanoyl-CoA + (R)-carnitine = O-4,8-dimethylnonanoyl-(R)-carnitine + CoA [RHEA:44860]
Member: 3-hydroxyacyl-CoA dehydrogenase (EC 1.1.1.35); enoyl-CoA hydratase (EC 4.2.1.17); Delta(3)-Delta(2)-enoyl-CoA isomerase (EC 5.3.3.8). Genes: ENSXMAG00000021635.1 (A0A3B5R1P6)
  a (3S)-3-hydroxyacyl-CoA + NAD(+) = a 3-oxoacyl-CoA + NADH + H(+) [RHEA:22432]
  a 4-saturated-(3S)-3-hydroxyacyl-CoA = a (3E)-enoyl-CoA + H2O [RHEA:20724]
  a (3E)-enoyl-CoA = a 4-saturated (2E)-enoyl-CoA [RHEA:45228]
  a (3Z)-enoyl-CoA = a 4-saturated (2E)-enoyl-CoA [RHEA:45900]
  (3S)-hydroxyhexadecanoyl-CoA + NAD(+) = 3-oxohexadecanoyl-CoA + NADH + H(+) [RHEA:31159]
  (3S)-hydroxyhexanoyl-CoA = (2E)-hexenoyl-CoA + H2O [RHEA:30547]
  (3S)-hydroxydecanoyl-CoA = (2E)-decenoyl-CoA + H2O [RHEA:31191]
  (3S)-hydroxydecanoyl-CoA + NAD(+) = 3-oxodecanoyl-CoA + NADH + H(+) [RHEA:31187]
  (3E)-decenoyl-CoA = (2E)-decenoyl-CoA [RHEA:45752]
  (3E)-hexenoyl-CoA = (2E)-hexenoyl-CoA [RHEA:45736]
  (3S)-hydroxyhexadecanoyl-CoA = (2E)-hexadecenoyl-CoA + H2O [RHEA:31163]
  (3E,5Z)-octadienoyl-CoA = (2E,5Z)-octadienoyl-CoA [RHEA:49932]
  (3E,5Z)-tetradecadienoyl-CoA = (2E,5Z)-tetradecadienoyl-CoA [RHEA:47464]
  (3Z)-hexenoyl-CoA = (2E)-hexenoyl-CoA [RHEA:45748]
  (2E)-hexadecenedioyl-CoA + H2O = (3S)-hydroxyhexadecanedioyl-CoA [RHEA:40259]
  (2S,3S)-3-hydroxy-2-methylbutanoyl-CoA = (2E)-2-methylbut-2-enoyl-CoA + H2O [RHEA:31119]
  (3S)-hydroxyhexadecanedioyl-CoA + NAD(+) = 3-oxohexadecanedioyl-CoA + NADH + H(+) [RHEA:40267]
Member. Genes: ENSXMAG00000029563.1 (A0A3B5QAP7)
  (3E,5Z)-octadienoyl-CoA = (2E,4E)-octadienoyl-CoA [RHEA:45244]
  (3E,5Z,8Z,11Z,14Z)-eicosapentaenoyl-CoA = (2E,4E,8Z,11Z,14Z)-eicosapentaenoyl-CoA [RHEA:45224]
Other members. Genes: ENSXMAG00000016234.2 (M4APF7)
